Biotin biosynthesis in Hydrogenophaga aromaticivorans

Class: Cofactor biosynthesis. Proteins placed by automatic annotation (unreviewed entries).

Sub-pathway: biotin from 7,8-diaminononanoate
Step 1 of 2: dethiobiotin synthase (EC 6.3.3.3). Genes: bioD (F3K02_04340, A0A7Y8GU87)
  (7R,8S)-7,8-diammoniononanoate + CO2 + ATP = (4R,5S)-dethiobiotin + ADP + phosphate + 3 H(+) [RHEA:15805]
Step 2 of 2: biotin synthase (EC 2.8.1.6). Genes: bioB (F3K02_07335, A0A7Y8GUH8), bioB (F3K02_27160, A0A7Y8H1R2)
  (4R,5S)-dethiobiotin + (sulfur carrier)-SH + 2 reduced [2Fe-2S]-[ferredoxin] + 2 S-adenosyl-L-methionine = (sulfur carrier)-H + biotin + 2 5'-deoxyadenosine + 2 L-methionine + 2 oxidized [2Fe-2S]-[ferredoxin] [RHEA:22060]
